Organism: Spirosoma oryzae. Proteins placed by automatic annotation (unreviewed entries).

Sub-pathway: menaquinol from 1,4-dihydroxy-2-naphthoate
Step 1 of 2: 1,4-dihydroxy-2-naphthoate polyprenyltransferase (EC 2.5.1.74). Genes: menA (CLV58_14033, A0A2T0RSH9)
  an all-trans-polyprenyl diphosphate + 1,4-dihydroxy-2-naphthoate + H(+) = a 2-demethylmenaquinol + CO2 + diphosphate [RHEA:26478]
Step 2 of 2: demethylmenaquinone methyltransferase (EC 2.1.1.163). Genes: menG (CLV58_1434, A0A2T0RP72)
  a 2-demethylmenaquinol + S-adenosyl-L-methionine = a menaquinol + S-adenosyl-L-homocysteine + H(+) [RHEA:42640]

Not placed at a step:
Member: 2-succinyl-5-enolpyruvyl-6-hydroxy-3-cyclohexene-1-carboxylic-acid synthase (EC 2.2.1.9). Genes: menD (CLV58_101371, A0A2T0TNS6)
  isochorismate + 2-oxoglutarate + H(+) = 5-enolpyruvoyl-6-hydroxy-2-succinyl-cyclohex-3-ene-1-carboxylate + CO2 [RHEA:25593]
Member: 1,4-dihydroxy-2-naphthoyl-CoA synthase (EC 4.1.3.36). Genes: menB (CLV58_110125, A0A2T0SW66)
  2-succinylbenzoyl-CoA + H(+) = 1,4-dihydroxy-2-naphthoyl-CoA + H2O [RHEA:26562]

Pathway: menaquinone biosynthesis (quinol/quinone metabolism) in Spirosoma oryzae.
